A KEGG organism pathway
Organism: Pasteurella dagmatis (Prokaryotes > Bacteria > other Gammaproteobacteria > Pasteurella)
The steps and any description are KEGG's general ones. This genome's genes are matched to them by orthology.

Reactions:
  UDP-N-acetyl-D-glucosamine + di-trans,poly-cis-Undecaprenyl phosphate => N-Acetyl-alpha-D-glucosaminyl-diphospho-ditrans,octacis-undecaprenol. UDP-N-acetyl-D-glucosamine + di-trans,poly-cis-Undecaprenyl phosphate <=> N-Acetyl-alpha-D-glucosaminyl-diphospho-ditrans,octacis-undecaprenol + UMP (R12859, EC 2.7.8.33). Catalysed by UDP-GlcNAc:undecaprenyl-phosphate/decaprenyl-phosphate GlcNAc-1-phosphate transferase: wecA (4362423_00539).

This pathway is Teichoic acid biosynthesis - Pasteurella dagmatis.
KEGG pathway pdag00552
Class: Metabolism > Glycan biosynthesis and metabolism

Teichoic acids (TAs) are a class of cell surface glycopolymers found in the cell wall of Gram-positive bacteria. They are anionic polymers consisting of glycerol phosphate (GroP) or ribitol phosphate (RboP) repeat units linked by phosphodiester bonds. There are two types of teichoic acids: wall teichoic acid (WTA), which is attached to peptidoglycan by a disaccharide linkage unit, and lipoteichoic acid (LTA), which is attached to the plasma membrane by the Glc-DAG anchor. The repat units of both WTA and LTA may further be modified by glycosyl residues and/or D-alanine esters, generating structural variations.
